Energy Metabolism in Lactobacillus composti DSM 18527 JCM 14202
Subsystem of EMBL GEMs Lactobacillus composti DSM 18527 JCM 14202, a genome-scale metabolic model of Lactobacillus composti DSM 18527 JCM 14202. It holds 3 reactions and 2 genes.
The model file names no subsystems; reactions are grouped by the subsystem or pathway that their identifiers have in BiGG, VMH, KEGG or MetaCyc, so a group may be only a fragment of its pathway.

reaction | equation | compartment | EC | gene rule | PMID
FERIRDe: Quinon:iron(III) oxidoreductase | 2 Fe3+ [extracellular space] + Ubiquinol [cytosol] → 2 Fe2+ [extracellular space] + 2 H+ [extracellular space] + Ubiquinone [cytosol] | several | - | - | -
NADHDH: NADH dehydrogenase | 3 H+ [cytosol] + NADH [cytosol] + Ubiquinone [cytosol] → NAD+ [cytosol] + 2 H+ [extracellular space] + Ubiquinol [cytosol] | several | - | WP_035450591.1 | -
SUCD3: Succinate dehydrogenase cytochrome b | FADH2 + Ubiquinone → FAD + Ubiquinol | cytosol | - | WP_035450707.1 | -

Genes: WP_035450591.1, WP_035450707.1